A KEGG organism pathway
Organism: Streptococcus mutans NN2025 (serotype c) (Prokaryotes > Bacteria > Bacilli > Streptococcus)
Projected from a reference pathway through KEGG orthologs, so not all of it need apply to this organism.

Reaction sequence 1
(1) L-Glutamate => N-Acetyl-L-glutamate. Acetyl-CoA + L-Glutamate <=> CoA + N-Acetyl-L-glutamate (R00259, EC 2.3.1.1). Catalysed by glutamate N-acetyltransferase / amino-acid N-acetyltransferase: argJ (SmuNN2025_1327).
(2) N-Acetyl-L-glutamate => N-Acetyl-L-glutamate 5-phosphate. ATP + N-Acetyl-L-glutamate <=> ADP + N-Acetyl-L-glutamate 5-phosphate (R02649, EC 2.7.2.8). Catalysed by acetylglutamate kinase: argB (SmuNN2025_1326).
(3) N-Acetyl-L-glutamate 5-phosphate => N-Acetyl-L-glutamate 5-semialdehyde. N-Acetyl-L-glutamate 5-semialdehyde + Orthophosphate + NADP+ <=> N-Acetyl-L-glutamate 5-phosphate + NADPH + H+ (R03443, EC 1.2.1.38). Catalysed by N-acetyl-gamma-glutamyl-phosphate reductase: argC (SmuNN2025_1328).
(4) N-Acetyl-L-glutamate 5-semialdehyde => N-Acetylornithine. N-Acetylornithine + 2-Oxoglutarate <=> N-Acetyl-L-glutamate 5-semialdehyde + L-Glutamate (R02283, EC 2.6.1.11). Catalysed by acetylornithine/N-succinyldiaminopimelate aminotransferase: argD (SmuNN2025_1325).
(5) N-Acetylornithine <=> L-Ornithine. N-Acetylornithine + L-Glutamate <=> L-Ornithine + N-Acetyl-L-glutamate (R02282, EC 2.3.1.35). Catalysed by glutamate N-acetyltransferase / amino-acid N-acetyltransferase: argJ.

Reaction sequence 2
(1) Carbamoyl phosphate + L-Ornithine => L-Citrulline. Carbamoyl phosphate + L-Ornithine <=> Orthophosphate + L-Citrulline (R01398, EC 2.1.3.3). Catalysed by ornithine carbamoyltransferase: SmuNN2025_1410.
(2) L-Citrulline + L-Aspartate => N-(L-Arginino)succinate. ATP + L-Citrulline + L-Aspartate <=> AMP + Diphosphate + N-(L-Arginino)succinate (R01954, EC 6.3.4.5). Catalysed by argininosuccinate synthase: SmuNN2025_1616.
(3) N-(L-Arginino)succinate => L-Arginine + Fumarate. N-(L-Arginino)succinate <=> Fumarate + L-Arginine (R01086, EC 4.3.2.1). Catalysed by argininosuccinate lyase: SmuNN2025_1615.

Reaction sequence 3 (genes listed for only part of it)
(1) Ammonia => L-Glutamine. ATP + L-Glutamate + Ammonia <=> ADP + Orthophosphate + L-Glutamine (R00253, EC 6.3.1.2). Catalysed by glutamine synthetase: glnA (SmuNN2025_1586).
(2) L-Glutamine => Carbamoyl phosphate. 2 ATP + L-Glutamine + HCO3- + H2O <=> 2 ADP + Orthophosphate + L-Glutamate + Carbamoyl phosphate (R00575, EC 6.3.5.5). Catalysed by carbamoyl-phosphate synthase large subunit: carB (SmuNN2025_1155); carbamoyl-phosphate synthase small subunit: pyrA (SmuNN2025_1156).
(3) Carbamoyl phosphate => L-Citrulline. Reaction R01398 (SmuNN2025_1410), as in step 1 of reaction sequence 2.
(4) L-Citrulline => N-(L-Arginino)succinate. Reaction R01954 (SmuNN2025_1616), as in step 2 of reaction sequence 2.
(5) N-(L-Arginino)succinate => L-Arginine. Reaction R01086 (SmuNN2025_1615), as in step 3 of reaction sequence 2.
(6) L-Arginine => CO2 + Ammonia. Reaction R13308. No gene is listed for this step.

Further reactions
  L-Glutamate <=> Ammonia. L-Glutamate + NADP+ + H2O <=> 2-Oxoglutarate + Ammonia + NADPH + H+ (R00248, EC 1.4.1.4). Catalysed by glutamate dehydrogenase (NADP+): SmuNN2025_1111.
  L-Glutamine => Ammonia. L-Glutamine + H2O <=> L-Glutamate + Ammonia (R00256, EC 6.3.5.5). Catalysed by carbamoyl-phosphate synthase large subunit: carB; carbamoyl-phosphate synthase small subunit: pyrA.
  2-Oxoglutarate => L-Glutamate. L-Alanine + 2-Oxoglutarate <=> Pyruvate + L-Glutamate (R00258, EC 2.6.1.2). Catalysed by alanine-synthesizing transaminase: yfbQ (SmuNN2025_0309).

This pathway is Arginine biosynthesis - Streptococcus mutans NN2025 (serotype c).
KEGG pathway smc00220
Class: Metabolism > Amino acid metabolism

Modules complete in this genome
  Ornithine biosynthesis, glutamate => ornithine (M00028)
  Arginine biosynthesis, ornithine => arginine (M00844)
